Alkane degradation in Pseudomonas endophytica

Class: Hydrocarbon metabolism. Proteins placed by automatic annotation (unreviewed entries).

Other members. Genes: AQS70_14790 (A0A0Q0X5L2)
